L-rhamnose degradation in Aeribacillus pallidus

Class: Carbohydrate degradation. Proteins placed by automatic annotation (unreviewed entries).

Sub-pathway: glycerone phosphate from L-rhamnose
Step 1 of 3: L-rhamnose isomerase (EC 5.3.1.14). Genes: rhaA (AZI98_01405, A0A165Z4E8)
  L-rhamnopyranose = L-rhamnulose [RHEA:23160]
Step 2 of 3: rhamnulokinase (EC 2.7.1.5). Genes: rhaB (AZI98_01465, A0A161ZWJ2)
  L-rhamnulose + ATP = L-rhamnulose 1-phosphate + ADP + H(+) [RHEA:20117]
